Organism: Streptococcus pantholopis. Proteins placed by automatic annotation (unreviewed entries).

Member: phosphatidylglycerol--prolipoprotein diacylglyceryl transferase (EC 2.5.1.145). Genes: lgt (A0O21_02625, A0A172Q674)
  L-cysteinyl-[prolipoprotein] + a 1,2-diacyl-sn-glycero-3-phospho-(1'-sn-glycerol) = an S-1,2-diacyl-sn-glyceryl-L-cysteinyl-[prolipoprotein] + sn-glycerol 1-phosphate + H(+) [RHEA:56712]

Pathway: lipoprotein biosynthesis (diacylglyceryl transfer) (protein modification) in Streptococcus pantholopis.
